Pathway: Lysine degradation - Psychrobacter arcticus
KEGG pathway par00310
Organism: Psychrobacter arcticus (Prokaryotes > Bacteria > other Gammaproteobacteria > Psychrobacter)
Genes are placed on KEGG's reference pathway by orthology. The organism may not use every step.
Class: Metabolism > Amino acid metabolism

[Reactions]
  5-Aminopentanoate <=> 5-Oxopentanoate. 5-Aminopentanoate + 2-Oxoglutarate <=> 5-Oxopentanoate + L-Glutamate (R02274, EC 2.6.1.48). Catalysed by 4-aminobutyrate aminotransferase / (S)-3-amino-2-methylpropionate transaminase / 5-aminovalerate transaminase: gabT (Psyc_0809).
  5-Oxopentanoate <=> Glutarate. 5-Oxopentanoate + NAD+ + H2O <=> Glutarate + NADH + H+ (R02401, EC 1.2.1.20). Catalysed by succinate-semialdehyde dehydrogenase / glutarate-semialdehyde dehydrogenase: Psyc_0808.
  Glutaryl-CoA => Crotonoyl-CoA. Glutaryl-CoA + Electron-transferring flavoprotein <=> Crotonoyl-CoA + Reduced electron-transferring flavoprotein + CO2 (R02488, EC 1.3.8.6). Catalysed by glutaryl-CoA dehydrogenase: gcdH (Psyc_0805).
  Crotonoyl-CoA => (S)-3-Hydroxybutanoyl-CoA. (S)-3-Hydroxybutanoyl-CoA <=> Crotonoyl-CoA + H2O (R03026, EC 4.2.1.17). Catalysed by enoyl-CoA hydratase: Psyc_1171; 3-hydroxyacyl-CoA dehydrogenase / enoyl-CoA hydratase / 3-hydroxybutyryl-CoA epimerase: Psyc_1399; 3-hydroxyacyl-CoA dehydrogenase / enoyl-CoA hydratase / 3-hydroxybutyryl-CoA epimerase / enoyl-CoA isomerase: fadB (Psyc_1934).
  (S)-3-Hydroxybutanoyl-CoA <=> Acetoacetyl-CoA. (S)-3-Hydroxybutanoyl-CoA + NAD+ <=> Acetoacetyl-CoA + NADH + H+ (R01975, EC 1.1.1.35). Catalysed by 3-hydroxyacyl-CoA dehydrogenase / enoyl-CoA hydratase / 3-hydroxybutyryl-CoA epimerase: Psyc_1399; 3-hydroxyacyl-CoA dehydrogenase / enoyl-CoA hydratase / 3-hydroxybutyryl-CoA epimerase / enoyl-CoA isomerase: fadB.
  Acetoacetyl-CoA => Acetyl-CoA. 2 Acetyl-CoA <=> CoA + Acetoacetyl-CoA (R00238, EC 2.3.1.9). Catalysed by acetyl-CoA C-acetyltransferase: Psyc_0252, Psyc_1310, fadA4 (Psyc_1398).
  D-Lysine <=> 6-Amino-2-oxohexanoate (R13034). Catalysed by D-lysine oxidase: Psyc_1346.
  [Dihydrolipoyllysine-residue succinyltransferase] S-glutaryldihydrolipoyllysine => Glutaryl-CoA. Glutaryl-CoA + Enzyme N6-(dihydrolipoyl)lysine <=> CoA + [Dihydrolipoyllysine-residue succinyltransferase] S-glutaryldihydrolipoyllysine (R02571, EC 2.3.1.61). Catalysed by 2-oxoglutarate dehydrogenase E2 component (dihydrolipoamide succinyltransferase): sucB (Psyc_0103).
  Enzyme N6-(dihydrolipoyl)lysine => Enzyme N6-(lipoyl)lysine. Enzyme N6-(dihydrolipoyl)lysine + NAD+ <=> Enzyme N6-(lipoyl)lysine + NADH + H+ (R07618, EC 1.8.1.4). Catalysed by dihydrolipoyl dehydrogenase: lpdG (Psyc_0104), Psyc_0768.
  4-Trimethylammoniobutanal => 4-Trimethylammoniobutanoate. 4-Trimethylammoniobutanal + NAD+ + H2O <=> 4-Trimethylammoniobutanoate + NADH + H+ (R03283, EC 1.2.1.3). Catalysed by aldehyde dehydrogenase (NAD+): Psyc_1350.
